EMBL GEMs Moheibacter sediminis CGMCC 1 12708: Cysteine Metabolism
Organism: Moheibacter sediminis CGMCC 1 12708
8 reactions and 15 genes.
The model file names no subsystems; reactions are grouped by the subsystem or pathway that their identifiers have in BiGG, VMH, KEGG or MetaCyc, so a group may be only a fragment of its pathway.

1. Alanyl aminopeptidase (cys-gly), EC 3.4.13.18
   Cys-Gly + H2O -> L-Cysteine + Glycine  (cytosol)
   Genes: WP_084016502.1 or WP_084016542.1 or WP_084016634.1 or WP_084016749.1 or WP_084016938.1

2. Cysteine Desulfhydrase, EC 4.4.1.8
   L-Cysteine + H2O -> Hydrogen sulfide + Ammonium + Pyruvate  (cytosol)
   Genes: WP_084015221.1 or WP_084015409.1 or WP_084016941.1 or WP_084017074.1

3. Cysteine desulfurase
   L-Cysteine -> L-Alanine + Sulfur  (cytosol)
   Genes: WP_084016749.1

4. Sulfate adenyltransferase, EC 2.7.7.4
   ATP + GTP + H2O + Sulfate -> Adenosine 5'-phosphosulfate + GDP + Phosphate + Diphosphate  (cytosol)
   Genes: WP_084016825.1

5. Adenylyl-sulfate kinase, EC 2.7.1.25
   Adenosine 5'-phosphosulfate + ATP -> ADP + H+ + 3'-Phosphoadenylyl sulfate  (cytosol)
   Genes: WP_084017184.1

6. Phosphoadenylyl-sulfate reductase (thioredoxin), EC 1.8.4.8
   3'-Phosphoadenylyl sulfate + Reduced thioredoxin -> 2 H+ + Adenosine 3',5'-bisphosphate + Sulfite + Oxidized thioredoxin  (cytosol)
   Genes: WP_084018077.1

7. 3',5'-bisphosphate nucleotidase, EC 3.1.3.7
   H2O + Adenosine 3',5'-bisphosphate -> AMP + Phosphate  (cytosol)
   Genes: WP_084018737.1

8. Serine O-acetyltransferase, EC 2.3.1.30
   Acetyl-CoA + L-Serine <-> O-Acetyl-L-serine + CoA  (cytosol)
   Genes: WP_084015538.1 or WP_084017497.1